Organism: Davidia involucrata
Source: MapMan bin assignment (PLAZA 5.0)

Genes assigned to this bin (2):
- Dinv43641
- Dinv44079

MapMan bin: Protein translocation > mitochondrion > inner mitochondrion membrane TIM translocation system > component Tim21
Identifier: 23.2.3.6
Parent bin: Protein translocation > mitochondrion > inner mitochondrion membrane TIM translocation system
